Streptomyces sp. CA-100214
==========================

Carbohydrate-active enzymes of this genome, by CAZy family (locus or protein name [GenBank protein]).
Taxonomy ID: 3240043
Lineage: cellular organisms; Bacteria; Bacillati; Actinomycetota; Actinomycetes; Kitasatosporales; Streptomycetaceae; Streptomyces; unclassified Streptomyces
Glycoside Hydrolases (GH) in 122 proteins; GlycosylTransferases (GT) in 65 proteins; Polysaccharide Lyases (PL) in 9 proteins; Carbohydrate Esterases (CE) in 12 proteins; Auxiliary Activitys (AA) in 5 proteins; Carbohydrate-Binding Modules (CBM) in 52 proteins

GH1
  ACQPXT_14170 [XVV35106.1]
  ACQPXT_15570 [XVV35330.1]
GH2
  ACQPXT_02120 [XVV33135.1]
  ACQPXT_35825 [XVV38565.1]
GH3
  ACQPXT_30635 [XVV37752.1]
  ACQPXT_05215 [XVV33639.1]
  ACQPXT_04880 (fragment) [XVV33585.1]
  ACQPXT_33160 [XVV38163.1]
  ACQPXT_26720 [XVV37123.1]
  ACQPXT_38340 [XVV38964.1]
  ACQPXT_00365 [XVV32834.1]
  ACQPXT_04875 (fragment) [XVV39379.1]
  ACQPXT_12760 [XVV34864.1]
  ACQPXT_15345 [XVV35292.1]
GH4
  ACQPXT_32140 [XVV38012.1]
  ACQPXT_31440 [XVV37891.1]
  ACQPXT_37950 [XVV38911.1]
  ACQPXT_14870 [XVV35218.1]
GH5
  ACQPXT_35885 [XVV38577.1]
  ACQPXT_36255 [XVV39662.1]
  ACQPXT_38345 [XVV38965.1]
GH5+CBM2
  ACQPXT_37855 [XVV39673.1]
GH6
  ACQPXT_08120 [XVV39412.1]
GH10+CBM2
  ACQPXT_37310 [XVV38805.1]
GH11+CBM2
  ACQPXT_12285 [XVV34785.1]
GH12
  ACQPXT_28865 [XVV37462.1]
GH12+CBM2
  ACQPXT_06850 [XVV33887.1]
GH13
  ACQPXT_10595 [XVV34509.1]
  ACQPXT_12015 [XVV34740.1]
  ACQPXT_12010 [XVV34739.1]
  ACQPXT_35325 [XVV38500.1]
  ACQPXT_04285 [XVV33485.1]
  ACQPXT_21100 [XVV36194.1]
GH13+CBM41+CBM41+CBM48+GH13
  ACQPXT_12005 (PulA) [XVV34738.1]
GH15
  ACQPXT_10060 [XVV34417.1]
  ACQPXT_06540 [XVV33844.1]
  ACQPXT_09770 [XVV34369.1]
GH16
  ACQPXT_02980 [XVV33274.1]
GH16+CBM13
  ACQPXT_36670 [XVV38701.1]
GH18
  ACQPXT_30035 [XVV37654.1]
  ACQPXT_08015 [XVV34086.1]
  ACQPXT_23465 [XVV36584.1]
GH19
  ACQPXT_38265 [XVV38952.1]
GH20
  ACQPXT_16465 [XVV39487.1]
  ACQPXT_15475 [XVV35315.1]
  ACQPXT_25045 [XVV39559.1]
GH23
  ACQPXT_19470 [XVV39520.1]
GH25
  ACQPXT_26975 [XVV37162.1]
  ACQPXT_37680 [XVV38866.1]
  ACQPXT_27825 [XVV37296.1]
GH26
  ACQPXT_23655 [XVV36614.1]
  ACQPXT_02715 [XVV33236.1]
GH27+CBM35
  ACQPXT_02025 [XVV33119.1]
GH29
  ACQPXT_01610 [XVV33054.1]
GH30+CBM13
  ACQPXT_03970 [XVV33435.1]
  ACQPXT_02470 [XVV33197.1]
GH33
  ACQPXT_32880 [XVV38119.1]
GH35
  ACQPXT_03545 [XVV33369.1]
GH38
  ACQPXT_35890 [XVV38578.1]
GH43
  ACQPXT_03265 [XVV33322.1]
  ACQPXT_03475 [XVV33358.1]
  ACQPXT_02695 [XVV33232.1]
GH43+CBM66
  ACQPXT_02125 [XVV33136.1]
GH46
  ACQPXT_37295 [XVV38802.1]
  ACQPXT_11040 [XVV34583.1]
GH51
  ACQPXT_08790 [XVV34208.1]
  ACQPXT_12955 [XVV34897.1]
GH63
  ACQPXT_03560 [XVV33371.1]
GH64
  ACQPXT_02975 [XVV33273.1]
  ACQPXT_37090 [XVV38764.1]
GH65
  ACQPXT_37055 [XVV38761.1]
  ACQPXT_37585 [XVV38850.1]
GH75
  ACQPXT_05040 [XVV33610.1]
GH76
  ACQPXT_01565 (fragment) [XVV33047.1]
GH77
  ACQPXT_14810 (MalQ) [XVV35210.1]
  ACQPXT_00930 (MalQ) [XVV32925.1]
GH78
  ACQPXT_36520 [XVV38674.1]
GH81
  ACQPXT_01975 (fragment) [XVV39349.1]
  ACQPXT_01970 (fragment) [XVV33111.1]
GH88
  ACQPXT_23010 (fragment) [XVV36505.1]
  ACQPXT_38245 [XVV38949.1]
GH89
  ACQPXT_03000 [XVV33278.1]
GH92
  ACQPXT_35830 [XVV38566.1]
GH93
  ACQPXT_02675 (fragment) [XVV33229.1]
GH93+CBM13
  ACQPXT_02680 (fragment) [XVV33230.1]
GH95
  ACQPXT_07600 [XVV34020.1]
  ACQPXT_02030 [XVV33120.1]
  ACQPXT_01760 [XVV33081.1]
GH114
  ACQPXT_37975 [XVV38916.1]
  ACQPXT_11815 [XVV34705.1]
GH125
  ACQPXT_01605 [XVV33053.1]
GH141
  ACQPXT_01765 [XVV33082.1]
GH158+CBM32
  ACQPXT_33155 [XVV38162.1]
GH178
  ACQPXT_12405 [XVV34801.1]
GH183
  ACQPXT_15920 [XVV35381.1]
GH184
  ACQPXT_34690 [XVV38403.1]
  ACQPXT_26215 [XVV37038.1]
GHnc
  ACQPXT_10925 [XVV34563.1]
  ACQPXT_24840 [XVV36812.1]
  ACQPXT_23005 (fragment) [XVV36504.1]
  ACQPXT_30375 [XVV37715.1]
  ACQPXT_09925 [XVV34393.1]
  ACQPXT_40205 [XVV39272.1]
  ACQPXT_12840 [XVV34876.1]
  ACQPXT_23680 [XVV36618.1]
  ACQPXT_15085 [XVV35251.1]
  ACQPXT_26410 [XVV37071.1]
GHnc+CBM50
  ACQPXT_17245 [XVV35576.1]
  ACQPXT_35800 [XVV38560.1]
GT1
  ACQPXT_00375 [XVV32836.1]
  ACQPXT_39285 [XVV39120.1]
  ACQPXT_00435 [XVV32843.1]
  ACQPXT_31040 [XVV37822.1]
GT2
  ACQPXT_25120 [XVV36863.1]
  ACQPXT_23665 [XVV36615.1]
  ACQPXT_39040 [XVV39076.1]
  ACQPXT_25565 [XVV36937.1]
  ACQPXT_24110 [XVV36685.1]
  ACQPXT_09515 [XVV34327.1]
  ACQPXT_29595 [XVV37576.1]
  ACQPXT_29600 [XVV37577.1]
  ACQPXT_14465 [XVV35152.1]
  ACQPXT_15825 [XVV35368.1]
  ACQPXT_25140 [XVV36867.1]
  ACQPXT_34615 [XVV38388.1]
  ACQPXT_21185 [XVV36205.1]
  ACQPXT_14460 [XVV35151.1]
  ACQPXT_31625 [XVV37923.1]
  ACQPXT_19990 [XVV36007.1]
  ACQPXT_30580 [XVV37743.1]
  ACQPXT_07985 [XVV34080.1]
  ACQPXT_20605 [XVV36106.1]
  ACQPXT_16655 [XVV35498.1]
  ACQPXT_16660 [XVV35499.1]
  ACQPXT_16975 [XVV35539.1]
  ACQPXT_25890 [XVV36986.1]
GT4
  ACQPXT_00940 (GlgA) [XVV32927.1]
  ACQPXT_15045 [XVV35244.1]
  ACQPXT_08450 [XVV34160.1]
  ACQPXT_31630 [XVV37924.1]
  ACQPXT_12415 [XVV34803.1]
  ACQPXT_35815 (GlgA) [XVV38563.1]
  ACQPXT_14470 [XVV35153.1]
  ACQPXT_11590 [XVV34667.1]
  ACQPXT_15070 [XVV35248.1]
  ACQPXT_07925 [XVV34070.1]
  ACQPXT_39115 [XVV39088.1]
  ACQPXT_19105 (MshA) [XVV35878.1]
  ACQPXT_09780 [XVV34371.1]
  ACQPXT_39075 [XVV39081.1]
  ACQPXT_26395 [XVV37070.1]
GT5
  ACQPXT_00985 (fragment) [XVV32935.1]
  ACQPXT_00990 (fragment) [XVV32936.1]
  ACQPXT_00950 [XVV32929.1]
GT20
  ACQPXT_18730 [XVV35814.1]
GT28
  ACQPXT_11340 (MurG) [XVV34632.1]
  ACQPXT_35105 [XVV39647.1]
GT39
  ACQPXT_17520 [XVV35615.1]
GT51
  ACQPXT_25830 [XVV36980.1]
  ACQPXT_16090 [XVV35413.1]
  ACQPXT_21885 [XVV36325.1]
GT81
  ACQPXT_18725 [XVV35813.1]
GT87
  ACQPXT_12470 [XVV34811.1]
GT119
  ACQPXT_27045 [XVV37173.1]
  ACQPXT_20750 [XVV36129.1]
  ACQPXT_14590 (RodA) [XVV35175.1]
  ACQPXT_11345 (FtsW) [XVV34633.1]
GTnc
  ACQPXT_24105 [XVV36684.1]
  ACQPXT_39850 (fragment) [XVV39209.1]
  ACQPXT_33840 [XVV39634.1]
  ACQPXT_16715 [XVV35509.1]
  ACQPXT_00935 [XVV32926.1]
PL1
  ACQPXT_15745 [XVV35356.1]
  ACQPXT_10290 [XVV34455.1]
PL8
  ACQPXT_28195 [XVV39585.1]
PL12
  ACQPXT_39090 [XVV39084.1]
PL26
  ACQPXT_08510 [XVV34170.1]
PL31
  ACQPXT_36250 [XVV38632.1]
PL38
  ACQPXT_36245 [XVV38631.1]
PLnc
  ACQPXT_03785 (fragment) [XVV33407.1]
  ACQPXT_38240 [XVV38948.1]
CE1
  ACQPXT_05260 [XVV33648.1]
CE4
  ACQPXT_35940 [XVV38587.1]
  ACQPXT_21305 [XVV36228.1]
  ACQPXT_06470 [XVV33832.1]
CE4+CBM2
  ACQPXT_12280 [XVV34784.1]
CE4+GT2
  ACQPXT_16550 [XVV35481.1]
  ACQPXT_23475 [XVV36586.1]
CE7
  ACQPXT_05105 [XVV33619.1]
CE8
  ACQPXT_10285 [XVV34454.1]
CE9
  ACQPXT_18755 (NagA) [XVV35817.1]
CE14
  ACQPXT_26175 (MshB) [XVV37032.1]
  ACQPXT_00335 (McA) [XVV32829.1]
AA10
  ACQPXT_37450 [XVV38827.1]
  ACQPXT_09570 [XVV34332.1]
  ACQPXT_38270 [XVV38953.1]
  ACQPXT_15805 [XVV35365.1]
AA10+CBM2
  ACQPXT_06855 [XVV33888.1]
CBM6
  ACQPXT_33050 [XVV38145.1]
  ACQPXT_05560 (fragment) [XVV33697.1]
CBM6+CBM6
  ACQPXT_02050 [XVV33124.1]
CBM6+GH99
  ACQPXT_02055 [XVV33125.1]
CBM12
  ACQPXT_24165 [XVV36694.1]
  ACQPXT_36435 [XVV38658.1]
  ACQPXT_20775 [XVV36132.1]
CBM12+GH19
  ACQPXT_04630 [XVV33541.1]
CBM13
  ACQPXT_18870 [XVV35836.1]
  ACQPXT_06575 [XVV33849.1]
CBM13+GH18
  ACQPXT_02040 [XVV33122.1]
CBM13+GH55
  ACQPXT_02045 [XVV33123.1]
CBM16+GH18
  ACQPXT_28805 [XVV37454.1]
  ACQPXT_25655 [XVV36953.1]
CBM32+CBM32
  ACQPXT_02805 [XVV39358.1]
CBM32+CBM32+CBM32+GH87
  ACQPXT_35350 [XVV38505.1]
CBM32+CBM32+GH55
  ACQPXT_37910 [XVV38906.1]
CBM32+CBM32+GH87
  ACQPXT_05190 [XVV33636.1]
CBM35
  ACQPXT_18765 [XVV35819.1]
CBM42
  ACQPXT_02665 (fragment) [XVV39354.1]
CBM48+GH13
  ACQPXT_27785 (GlgX) [XVV37291.1]
  ACQPXT_04270 (GlgX) [XVV33482.1]
  ACQPXT_04300 (GlgB) [XVV33486.1]
  ACQPXT_27720 (GlgB) [XVV37281.1]
CBM50
  ACQPXT_33925 [XVV38272.1]
  ACQPXT_18930 [XVV35848.1]
  ACQPXT_17250 [XVV35577.1]
CBM50+CBM50
  ACQPXT_40130 [XVV39258.1]
CBM91
  ACQPXT_02690 (fragment) [XVV39355.1]
CBMnc
  ACQPXT_36330 [XVV38644.1]
  ACQPXT_05425 [XVV33673.1]
  ACQPXT_02115 [XVV33134.1]
  ACQPXT_36780 [XVV38717.1]
  ACQPXT_18875 [XVV35837.1]
  ACQPXT_23120 [XVV36524.1]